One subsystem of Flavobacterium_frigidarium_A8_bc54_testmultiplegenomes (TheMEMOLab/SalmonMicrobialGenomeAtlas_SMGA), a genome-scale metabolic model of Flavobacterium frigidarium: 7 reactions and 17 genes.

reaction | equation | compartment | EC | gene rule | PMID
2-iminoacetate synthase | S-Adenosyl-L-methionine + Nicotinamide adenine dinucleotide phosphate - reduced + L-tyrosine ⇌ 5-Deoxyadenosine + proton + Iminoglycine + L-methionine + Nicotinamide adenine dinucleotide phosphate + p-Cresol | cytosol | - | Flavobacterium_frigidarium_A8_bc54__testmultiplegenomes.RAST.CDS.412 | -
Fumarylacetoacetase | 4-fumarylacetoacetate(2-) + Water → Acetoacetate + Fumarate + proton | cytosol | 3.7.1.2 | (Flavobacterium_frigidarium_A8_bc54__testmultiplegenomes.RAST.CDS.2590 or Flavobacterium_frigidarium_A8_bc54__testmultiplegenomes.RAST.CDS.2591) or Flavobacterium_frigidarium_A8_bc54__testmultiplegenomes.RAST.CDS.4243 | -
prephenate dehydrogenase | Nicotinamide adenine dinucleotide + Prephenate → 3-(4-hydroxyphenyl)pyruvate + Carbon dioxide + Nicotinamide adenine dinucleotide - reduced | cytosol | 1.3.1.12 | Flavobacterium_frigidarium_A8_bc54__testmultiplegenomes.RAST.CDS.1577 or Flavobacterium_frigidarium_A8_bc54__testmultiplegenomes.RAST.CDS.1588 | -
4-Hydroxyphenylpyruvate:Oxygen Oxidoreductase | 3-(4-hydroxyphenyl)pyruvate + O2 → Carbon dioxide + homogentisate | cytosol | 1.13.11.27 | Flavobacterium_frigidarium_A8_bc54__testmultiplegenomes.RAST.CDS.718 or Flavobacterium_frigidarium_A8_bc54__testmultiplegenomes.RAST.CDS.719 | -
Homogentisate:Oxygen 1, 2-Oxidoreductase (Decyclizing) | homogentisate + O2 → 4-maleylacetoacetate + proton | cytosol | 1.13.11.5 | Flavobacterium_frigidarium_A8_bc54__testmultiplegenomes.RAST.CDS.720 | -
Tyrosine Transaminase | 2-Oxoglutarate + L-tyrosine ⇌ 3-(4-hydroxyphenyl)pyruvate + L-glutamate | cytosol | 2.6.1.1, 2.6.1.5, 2.6.1.57 | Flavobacterium_frigidarium_A8_bc54__testmultiplegenomes.RAST.CDS.1575 or Flavobacterium_frigidarium_A8_bc54__testmultiplegenomes.RAST.CDS.1575 or (Flavobacterium_frigidarium_A8_bc54__testmultiplegenomes.RAST.CDS.220 or Flavobacterium_frigidarium_A8_bc54__testmultiplegenomes.RAST.CDS.219 or Flavobacterium_frigidarium_A8_bc54__testmultiplegenomes.RAST.CDS.4543 or Flavobacterium_frigidarium_A8_bc54__testmultiplegenomes.RAST.CDS.4544 or Flavobacterium_frigidarium_A8_bc54__testmultiplegenomes.RAST.CDS.1575 or Flavobacterium_frigidarium_A8_bc54__testmultiplegenomes.RAST.CDS.4542) or (Flavobacterium_frigidarium_A8_bc54__testmultiplegenomes.RAST.CDS.2932 or Flavobacterium_frigidarium_A8_bc54__testmultiplegenomes.RAST.CDS.2933) | -
PrephenateNADP+ oxidoreductase(decarboxylating) | Nicotinamide adenine dinucleotide phosphate + Prephenate → 3-(4-hydroxyphenyl)pyruvate + Carbon dioxide + Nicotinamide adenine dinucleotide phosphate - reduced | cytosol | 1.3.1.13 | Flavobacterium_frigidarium_A8_bc54__testmultiplegenomes.RAST.CDS.1577 | -

Genes: Flavobacterium_frigidarium_A8_bc54__testmultiplegenomes.RAST.CDS.412, Flavobacterium_frigidarium_A8_bc54__testmultiplegenomes.RAST.CDS.718, Flavobacterium_frigidarium_A8_bc54__testmultiplegenomes.RAST.CDS.719, Flavobacterium_frigidarium_A8_bc54__testmultiplegenomes.RAST.CDS.2590, Flavobacterium_frigidarium_A8_bc54__testmultiplegenomes.RAST.CDS.2591, Flavobacterium_frigidarium_A8_bc54__testmultiplegenomes.RAST.CDS.4243, Flavobacterium_frigidarium_A8_bc54__testmultiplegenomes.RAST.CDS.720, Flavobacterium_frigidarium_A8_bc54__testmultiplegenomes.RAST.CDS.1577, Flavobacterium_frigidarium_A8_bc54__testmultiplegenomes.RAST.CDS.1588, Flavobacterium_frigidarium_A8_bc54__testmultiplegenomes.RAST.CDS.1575, Flavobacterium_frigidarium_A8_bc54__testmultiplegenomes.RAST.CDS.220, Flavobacterium_frigidarium_A8_bc54__testmultiplegenomes.RAST.CDS.219, Flavobacterium_frigidarium_A8_bc54__testmultiplegenomes.RAST.CDS.4543, Flavobacterium_frigidarium_A8_bc54__testmultiplegenomes.RAST.CDS.4544, Flavobacterium_frigidarium_A8_bc54__testmultiplegenomes.RAST.CDS.4542, Flavobacterium_frigidarium_A8_bc54__testmultiplegenomes.RAST.CDS.2932, Flavobacterium_frigidarium_A8_bc54__testmultiplegenomes.RAST.CDS.2933

Subsystem: Tyrosine metabolism